# Non-alcoholic fatty liver disease - Petaurus breviceps papuanus (sugar glider)
KEGG pathway pbrv04932
Organism: Petaurus breviceps papuanus (sugar glider) (Eukaryotes > Animals > Mammals > other Metatheria)
Projected from a reference pathway through KEGG orthologs, so not all of it need apply to this organism.
Class: Human Diseases > Endocrine and metabolic disease

Interactions and regulation (reference wiring, genes placed by orthology)
* TNF activates TNFRSF1A.
* TNFRSF1A indirectly activates NFKB1/RELA.
* NFKB1/RELA induces expression of IL6.
* IL6 activates IL6R.
* IL6R indirectly induces expression of SOCS3.
* SOCS3 inhibits IRS1/IRS2/IRS4.
* IRS1/IRS2/IRS4 activates PIK3CB group (PIK3CB, PIK3CD, PIK3CA, PIK3R2, PIK3R1, 138165020 [PIK3R1_2_3], 138165383 [PIK3R1_2_3]).
* PIK3CB group indirectly activates AKT3/AKT2/AKT1.
* AKT3/AKT2/AKT1 inhibits GSK3A/GSK3B by phosphorylation.
* INS activates INSR.
* INSR activates IRS1/IRS2/IRS4.
* LEP activates 138165260 [LEPR].
* 138165260 [LEPR] indirectly activates PRKAA1 group (PRKAA1, PRKAB1, PRKAB2, PRKAG3, PRKAG2, PRKAG1, 138164938 [PRKAA], 138165307 [PRKAA]).
* D-Glucose activates MLX/MLXIP/MLXIPL.
* MLX/MLXIP/MLXIPL induces expression of PKLR.
* NR1H3 binds RXRA.
* The complex of NR1H3 + RXRA induces expression of SREBF1.
* ADIPOQ activates ADIPOR1/ADIPOR2.
* ADIPOQ indirectly activates PPARA.
* ADIPOR1/ADIPOR2 indirectly activates PRKAA1 group.
* PPARA binds RXRA.
* Fatty acid indirectly activates PPARA, CDC42, RAC1, TNF, ERN1 and EIF2AK3.
* Fatty acid activates FASLG.
* TNF indirectly activates MAPK8/MAPK9/MAPK10.
* MAPK8/MAPK9/MAPK10 activates ITCH by phosphorylation.
* ITCH indirectly activates CASP8.
* CASP8 activates BID.
* BID indirectly activates 138146538 [CYC].
* 138146538 [CYC] indirectly activates CASP3/138167367 [CASP3] and CASP7.
* RAC1 activates MAP3K11.
* MAP3K11 indirectly activates MAPK8/MAPK9/MAPK10.
* MAPK8/MAPK9/MAPK10 activates FOS.
* CDC42 activates MAP3K11.
* EIF2AK3 phosphorylates EIF2S1/138144995 [EIF2S1].
* EIF2S1/138144995 [EIF2S1] activates ATF4.
* ATF4 activates DDIT3.
* DDIT3 activates BCL2L11.
* BCL2L11 activates BAX.
* ERN1 activates TRAF2 and XBP1.
* XBP1 induces expression of CEBPA.
* TRAF2 activates MAP3K5 and IKBKB.
* MAP3K5 activates MAPK8/MAPK9/MAPK10.
* IKBKB activates NFKB1/RELA.
* NFKB1/RELA induces expression of IL1A/IL1B and TNF.
* FASLG activates FAS.
* FAS indirectly activates CASP8.

Genes
* SDHA (138152287): succinate dehydrogenase (ubiquinone) flavoprotein subunit [K00234; EC 1.3.5.1]
* SDHB (138154420): succinate dehydrogenase (ubiquinone) iron-sulfur subunit [K00235; EC 1.3.5.1]
* SDHC (138147862): succinate dehydrogenase (ubiquinone) cytochrome b560 subunit [K00236]
* SDHD (138155261): succinate dehydrogenase (ubiquinone) membrane anchor subunit [K00237]
* UQCRFS1 (138157099): ubiquinol-cytochrome c reductase iron-sulfur subunit [K00411; EC 7.1.1.8]
* 138158975: ubiquinol-cytochrome c reductase iron-sulfur subunit [K00411; EC 7.1.1.8]
* CYC1 (138168052): ubiquinol-cytochrome c reductase cytochrome c1 subunit [K00413]
* 138152604: ubiquinol-cytochrome c reductase core subunit 1 [K00414]
* UQCRC1 (138167126): ubiquinol-cytochrome c reductase core subunit 1 [K00414]
* UQCRC2 (138158752): ubiquinol-cytochrome c reductase core subunit 2 [K00415]
* 138165389: cytochrome b-c1 complex subunit 6, mitochondrial-like [K00416]
* UQCRB (138160093): cytochrome b-c1 complex subunit 7 [K00417]
* UQCRQ (138173770): ubiquinol-cytochrome c reductase subunit 8 [K00418]
* UQCR10 (138156493): ubiquinol-cytochrome c reductase subunit 9 [K00419]
* PIK3CB (138142833): phosphatidylinositol-4,5-bisphosphate 3-kinase catalytic subunit alpha/beta/delta [K00922; EC 2.7.1.153]
* PIK3CD (138154225): phosphatidylinositol-4,5-bisphosphate 3-kinase catalytic subunit alpha/beta/delta [K00922; EC 2.7.1.153]
* PIK3CA (138174464): phosphatidylinositol-4,5-bisphosphate 3-kinase catalytic subunit alpha/beta/delta [K00922; EC 2.7.1.153]
* BAX (138173347): apoptosis regulator BAX [K02159]
* CASP3 (138167346): caspase 3 [K02187; EC 3.4.22.56]
* 138167367: caspase 3 [K02187; EC 3.4.22.56]
* 138143512: cytochrome c oxidase subunit 4 [K02263]
* COX4I2 (138150446): cytochrome c oxidase subunit 4 [K02263]
* COX4I1 (138159347): cytochrome c oxidase subunit 4 [K02263]
* COX5A (138148471): cytochrome c oxidase subunit 5a [K02264]
* 138172802: cytochrome c oxidase subunit 5a [K02264]
* COX5B (138149061): cytochrome c oxidase subunit 5b [K02265]
* COX6A1 (138156278): cytochrome c oxidase subunit 6a [K02266]
* COX6A2 (138158897): cytochrome c oxidase subunit 6a [K02266]
* COX6B1 (138154157): cytochrome c oxidase subunit 6b [K02267]
* 138164070: cytochrome c oxidase subunit 6b [K02267]
* COX6B2 (138168245): cytochrome c oxidase subunit 6b [K02267]
* COX6C (138156101): cytochrome c oxidase subunit 6c [K02268]
* COX7A2 (138145367): cytochrome c oxidase subunit 7a [K02270]
* COX7A2L (138148765): cytochrome c oxidase subunit 7a [K02270]
* 138154038: cytochrome c oxidase subunit 7a [K02270]
* 138154540: cytochrome c oxidase subunit 7a [K02270]
* COX7B (138141705): cytochrome c oxidase subunit 7b [K02271]
* COX7C (138158817): cytochrome c oxidase subunit 7c [K02272]
* NFKB1 (138165627): nuclear factor NF-kappa-B p105 subunit [K02580]
* PIK3R2 (138143450): phosphoinositide-3-kinase regulatory subunit alpha/beta/delta [K02649]
* 138165020: phosphoinositide-3-kinase regulatory subunit alpha/beta/delta [K02649]
* 138165383: phosphoinositide-3-kinase regulatory subunit alpha/beta/delta [K02649]
* PIK3R1 (138167502): phosphoinositide-3-kinase regulatory subunit alpha/beta/delta [K02649]
* GSK3B (138147461): (RefSeq) glycogen synthase kinase-3 beta isoform X1 [K03083; EC 2.7.11.26]
* TNF (138150294): tumor necrosis factor superfamily, member 2 [K03156]
* TNFRSF1A (138175627): tumor necrosis factor receptor superfamily member 1A [K03158]
* TRAF2 (138176711): TNF receptor-associated factor 2 [K03173; EC 2.3.2.27]
* 138144995: translation initiation factor 2 subunit 1 [K03237]
* EIF2S1 (138157005): translation initiation factor 2 subunit 1 [K03237]
* NDUFS1 (138151709): NADH dehydrogenase (ubiquinone) Fe-S protein 1 [K03934; EC 7.1.1.2]
* NDUFS2 (138147891): NADH dehydrogenase (ubiquinone) Fe-S protein 2 [K03935; EC 7.1.1.2]
* NDUFS3 (138163909): NADH dehydrogenase (ubiquinone) Fe-S protein 3 [K03936; EC 7.1.1.2]
* NDUFS4 (138166831): NADH dehydrogenase (ubiquinone) Fe-S protein 4 [K03937]
* NDUFS5 (138146249): NADH dehydrogenase (ubiquinone) Fe-S protein 5 [K03938]
* NDUFS6 (138152569): NADH dehydrogenase (ubiquinone) Fe-S protein 6 [K03939]
* NDUFS7 (138172294): NADH dehydrogenase (ubiquinone) Fe-S protein 7 [K03940; EC 7.1.1.2]
* NDUFS8 (138144933): NADH dehydrogenase (ubiquinone) Fe-S protein 8 [K03941; EC 7.1.1.2]
* NDUFV1 (138144926): NADH dehydrogenase (ubiquinone) flavoprotein 1 [K03942; EC 7.1.1.2]
* NDUFV2 (138170381): NADH dehydrogenase (ubiquinone) flavoprotein 2 [K03943; EC 7.1.1.2]
* NDUFV3 (138151375): NADH dehydrogenase (ubiquinone) flavoprotein 3 [K03944]
* NDUFA2 (138174164): NADH dehydrogenase (ubiquinone) 1 alpha subcomplex subunit 2 [K03946]
* 138142635: NADH dehydrogenase (ubiquinone) 1 alpha subcomplex subunit 3 [K03947]
* NDUFA3 (138168121): NADH dehydrogenase (ubiquinone) 1 alpha subcomplex subunit 3 [K03947]
* COXFA4L2 (138155028): NADH dehydrogenase (ubiquinone) 1 alpha subcomplex subunit 4 [K03948]
* COXFA4 (138166012): NADH dehydrogenase (ubiquinone) 1 alpha subcomplex subunit 4 [K03948]
* NDUFA5 (138160550): NADH dehydrogenase (ubiquinone) 1 alpha subcomplex subunit 5 [K03949]
* NDUFA6 (138156597): NADH dehydrogenase (ubiquinone) 1 alpha subcomplex subunit 6 [K03950]
* NDUFA7 (138169086): NADH dehydrogenase (ubiquinone) 1 alpha subcomplex subunit 7 [K03951]
* NDUFA8 (138150368): NADH dehydrogenase (ubiquinone) 1 alpha subcomplex subunit 8 [K03952]
* NDUFA9 (138171928): NADH dehydrogenase (ubiquinone) 1 alpha subcomplex subunit 9 [K03953]
* NDUFA10 (138173209): NADH dehydrogenase (ubiquinone) 1 alpha subcomplex subunit 10 [K03954]
* 138175908: NADH dehydrogenase (ubiquinone) 1 alpha/beta subcomplex 1, acyl-carrier protein [K03955]
* NDUFA11 (138157341): NADH dehydrogenase (ubiquinone) 1 alpha subcomplex subunit 11 [K03956]
* NDUFB2 (138160675): NADH dehydrogenase (ubiquinone) 1 beta subcomplex subunit 2 [K03958]
* NDUFB3 (138146682): NADH dehydrogenase (ubiquinone) 1 beta subcomplex subunit 3 [K03959]
* NDUFB4 (138147470): NADH dehydrogenase (ubiquinone) 1 beta subcomplex subunit 4 [K03960]
* NDUFB5 (138174461): NADH dehydrogenase (ubiquinone) 1 beta subcomplex subunit 5 [K03961]
* NDUFB6 (138163084): NADH dehydrogenase (ubiquinone) 1 beta subcomplex subunit 6 [K03962]
* NDUFB7 (138157370): NADH dehydrogenase (ubiquinone) 1 beta subcomplex subunit 7 [K03963]
* NDUFB8 (138169360): NADH dehydrogenase (ubiquinone) 1 beta subcomplex subunit 8 [K03964]
* NDUFB9 (138155823): NADH dehydrogenase (ubiquinone) 1 beta subcomplex subunit 9 [K03965]
* NDUFB10 (138141850): NADH dehydrogenase (ubiquinone) 1 beta subcomplex subunit 10 [K03966]
* NDUFC1 (138175082): NADH dehydrogenase (ubiquinone) 1 subunit C1 [K03967]
* ATF4 (138173010): cyclic AMP-dependent transcription factor ATF-4 [K04374]
* FOS (138164434): proto-oncogene protein c-fos [K04379]
* IL1A (138160793): interleukin 1 alpha [K04383]
* FASLG (138144222): tumor necrosis factor ligand superfamily member 6 [K04389]
* FAS (138172147): tumor necrosis factor receptor superfamily member 6 [K04390]
* RAC1 (138158739): Ras-related C3 botulinum toxin substrate 1 [K04392]
* CDC42 (138154061): cell division control protein 42 [K04393]
* CASP7 (138169501): caspase 7 [K04397; EC 3.4.22.60]
* CASP8 (138146686): caspase 8 [K04398; EC 3.4.22.61]
* MAP3K11 (138144854): (RefSeq) mitogen-activated protein kinase kinase kinase 11 isoform X1 [K04419; EC 2.7.11.25]
* MAP3K5 (138153106): (RefSeq) mitogen-activated protein kinase kinase kinase 5 [K04426; EC 2.7.11.25]
* MAPK8 (138145585): (RefSeq) mitogen-activated protein kinase 8 isoform X1 [K04440; EC 2.7.11.24]
* MAPK9 (138153422): (RefSeq) mitogen-activated protein kinase 9 isoform X1 [K04440; EC 2.7.11.24]
* MAPK10 (138165197): (RefSeq) mitogen-activated protein kinase 10 isoform X1 [K04440; EC 2.7.11.24]
* MAPK14 (138150120): (RefSeq) mitogen-activated protein kinase 14 isoform X1 [K04441; EC 2.7.11.24]
* MAPK13 (138150124): (RefSeq) mitogen-activated protein kinase 13 isoform X1 [K04441; EC 2.7.11.24]
* MAPK11 (138173051): (RefSeq) mitogen-activated protein kinase 11 [K04441; EC 2.7.11.24]
* MAPK12 (138173052): (RefSeq) mitogen-activated protein kinase 12 isoform X1 [K04441; EC 2.7.11.24]
* DDIT3 (138155097): DNA damage-inducible transcript 3 [K04452]
* AKT3 (138143237): (RefSeq) RAC-gamma serine\/threonine-protein kinase [K04456; EC 2.7.11.1]
* AKT2 (138154252): (RefSeq) RAC-beta serine\/threonine-protein kinase [K04456; EC 2.7.11.1]
* AKT1 (138173755): (RefSeq) RAC-alpha serine\/threonine-protein kinase isoform X1 [K04456; EC 2.7.11.1]
* IL1B (138160790): interleukin 1 beta [K04519]
* INS (138176514): insulin [K04526]
* INSR (138164361): (RefSeq) insulin receptor isoform X1 [K04527; EC 2.7.10.1]
* SOCS3 (138152355): suppressor of cytokine signaling 3 [K04696]
* BID (138165905): BH3 interacting domain death agonist [K04726]
* RELA (138144857): transcription factor p65 [K04735]
* IL6R (138153681): interleukin 6 receptor [K05055]
* 138165260: leptin receptor-like [K05062]
* IL6 (138161797): interleukin 6 [K05405]
* LEP (138160443): leptin [K05424]
* ITCH (138153463): E3 ubiquitin-protein ligase Itchy [K05632; EC 2.3.2.26]
* IRS2 (138165782): insulin receptor substrate 2 [K07187]
* IRS4 (138170994): insulin receptor substrate 2 [K07187]
* SREBF1 (138161098): sterol regulatory element-binding transcription factor 1 [K07197]
* 138164938: 5'-AMP-activated protein kinase catalytic subunit alpha-2 isoform X1 [K07198; EC 2.7.11.31]
* 138165307: 5'-AMP-activated protein kinase catalytic subunit alpha-2-like [K07198; EC 2.7.11.31]
* PRKAA1 (138167395): (RefSeq) 5'-AMP-activated protein kinase catalytic subunit alpha-1 isoform X1 [K07198; EC 2.7.11.31]
* PRKAB1 (138156276): 5'-AMP-activated protein kinase, regulatory beta subunit [K07199]
* PRKAB2 (138162776): 5'-AMP-activated protein kinase, regulatory beta subunit [K07199]
* PRKAG3 (138151619): 5'-AMP-activated protein kinase, regulatory gamma subunit [K07200]
* PRKAG2 (138158089): 5'-AMP-activated protein kinase, regulatory gamma subunit [K07200]
* PRKAG1 (138164683): 5'-AMP-activated protein kinase, regulatory gamma subunit [K07200]
* IKBKB (138152084): (RefSeq) inhibitor of nuclear factor kappa-B kinase subunit beta isoform X1 [K07209; EC 2.7.11.10]
* PPARA (138169738): peroxisome proliferator-activated receptor alpha [K07294]
* ADIPOQ (138162330): adiponectin [K07296]
* ADIPOR1 (138151101): adiponectin receptor [K07297]
* ADIPOR2 (138165920): adiponectin receptor [K07297]
* 138148560: cytochrome P450 family 2 subfamily E1 [K07415; EC 1.14.14.-]
* RXRA (138147059): retinoid X receptor alpha [K08524]
* PPARG (138158043): peroxisome proliferator-activated receptor gamma [K08530]
* NR1H3 (138163892): liver X receptor alpha [K08536]
* 138146538: cytochrome c-like [K08738]
* GSK3A (138161893): (RefSeq) LOW QUALITY PROTEIN: glycogen synthase kinase-3 alpha [K08822; EC 2.7.11.26]
* ERN1 (138152469): (RefSeq) serine\/threonine-protein kinase\/endoribonuclease IRE1 isoform X1 [K08852; EC 2.7.11.1, 3.1.26.-]
* EIF2AK3 (138171525): (RefSeq) eukaryotic translation initiation factor 2-alpha kinase 3 [K08860; EC 2.7.11.1]
* XBP1 (138156512): X box-binding protein 1 [K09027]
* CEBPA (138157137): CCAAT/enhancer binding protein (C/EBP), alpha [K09055]
* MLX (138145953): MAX-like protein X [K09113]
* MLXIP (138156403): MAX-like protein X [K09113]
* MLXIPL (138162372): MAX-like protein X [K09113]
* 138164129: interleukin 8 [K10030]
* NDUFB11 (138177518): NADH dehydrogenase (ubiquinone) 1 beta subcomplex subunit 11 [K11351]
* NDUFA12 (138166699): NADH dehydrogenase (ubiquinone) 1 alpha subcomplex subunit 12 [K11352]
* NDUFA13 (138160290): NADH dehydrogenase (ubiquinone) 1 alpha subcomplex subunit 13 [K11353]
* PKLR (138153729): pyruvate kinase isozymes R/L [K12406; EC 2.7.1.40]
* TGFB1 (138153908): transforming growth factor beta-1 [K13375]
* IRS1 (138174346): insulin receptor substrate 1 [K16172]
* BCL2L11 (138151966): Bcl-2-like protein 11 [K16341]
